Organism: Galdieria sulphuraria

Inferred computationally, by protein orthology, from the curated rice pathway; names of forms and residue numbers follow that pathway's proteins.

Steps, following the curated links (steps without a link are placed after those that make their inputs):

Reaction 1: 3-dehydroquinate dehydratase
Reaction: 3DHQ => 3-dehydro-shikimate + H2O
Location: plastid stroma
Catalyst: Gasu_01510, 3-dehydroquinate dehydratase activity (EC 4.2.1.10)
Where:
  3DHQ = 3-dehydroquinate
  3-dehydro-shikimate = 3-dehydroshikimic acid
Followed by: step 2

Reaction 2: Shikimate 5-dehydrogenase
Reaction: 3-dehydro-shikimate + NADPH => SKM + NADP+
Location: plastid stroma
Catalyst: Gasu_01510, shikimate 3-dehydrogenase (NADP+) activity (EC 1.1.1.25)
Where:
  SKM = shikimic acid

Reaction 3: 2-dehydro-3-deoxyphosphoheptonate aldolase
Reaction: D-erythrose-4-phosphate + H2O + PEP => 3-deoxy-D-arabino-heptulosonate-7-phosphate + Pi
Location: plastid stroma
Catalyst: Homologues of phospho-2-dehydro-3-deoxyheptonate aldolase (LOC_OS03G27230.1), 3-deoxy-7-phosphoheptulonate synthase activity (EC 2.5.1.54)
Where:
  PEP = phosphonatoenolpyruvate
  3-deoxy-D-arabino-heptulosonate-7-phosphate = 7-phospho-2-dehydro-3-deoxy-D-arabino-heptonic acid
  Homologues of phospho-2-dehydro-3-deoxyheptonate aldolase (LOC_OS03G27230.1) = any of Gasu_45380, Gasu_22040

Reaction 4: Chorismate synthase
Reaction: 5-enolpyruvyl-shikimate-3-phosphate + Pi => CRSM
Location: plastid stroma
Catalyst: Gasu_21930, chorismate synthase activity (EC 4.2.3.5)
Where:
  5-enolpyruvyl-shikimate-3-phosphate = 5-O-(1-carboxyvinyl)-3-phosphoshikimic acid
  CRSM = chorismic acid

Genes (4): Gasu_01510, Gasu_21930, Gasu_22040, Gasu_45380

Pathway: Chorismate biosynthesis
Plant Reactome R-GSU-1119430; GO: chorismate biosynthetic process (GO:0009423)

Parent pathway: Amino acid biosynthesis